# Efferocytosis - Octopus sinensis (East Asian common octopus)
KEGG pathway osn04148
Organism: Octopus sinensis (East Asian common octopus) (Eukaryotes > Animals > other Protostomes > Mollusks)
The steps and any description are KEGG's general ones. This genome's genes are matched to them by orthology.
Class: Cellular Processes > Transport and catabolism

## Interactions and regulation (reference wiring, genes placed by orthology)
  Key: -> activation, -| inhibition, => induced expression, =| repressed expression, --- binding, -+- dissociation, ..> indirect effect, -/- lost interaction, ... state change.
  115211714 [CASP3] group (115211714 [CASP3], 115211715 [CASP3], 115212057 [CASP3], 115212312 [CASP3], 115221299 [CASP3], 115222278 [CASP3], 115226488 [CASP3], 115226968 [CASP3], 115227436 [CASP3], 115227469 [CASP3], 118761171 [CASP3]) -> 115226759 [XKR4_6_7]
  115211714 [CASP3] group -| 115213810 [DRS2]/115222057 [ATP11]
  115226759 [XKR4_6_7] --- 115220246 [BSG]
  115226759 [XKR4_6_7] ... Phosphatidylserine
  Phosphatidylserine --- 115212288 [MFGE8]; 115219218 [STAB2]
  115219218 [STAB2] --- 115220978 [GULP1]
  115220978 [GULP1] -> 115213915 [RAC1]/115223491 [RAC1]/115228232 [RAC1]
  115213915 [RAC1]/115223491 [RAC1]/115228232 [RAC1] -> 115214536 [ABCA1]
  115213810 [DRS2]/115222057 [ATP11] --- 115211936 [TMEM30]
  115213810 [DRS2]/115222057 [ATP11] ... Phosphatidylserine
  Sphingosine 1-phosphate --- 115231397 [S1PR1]
  115222110 [ANO5]/115224682 [ANO7] ... Phosphatidylserine
  115215618 [CALR] --- 115223367 [LRP1]
  115223367 [LRP1] --- 115220978 [GULP1]
  115214946 [ITGB3] --- 115215232 [PTK2]
  115219073 [MEGF10_11]/115219456 [MEGF10_11] --- 115220978 [GULP1]
  115209767 [JAK2] phosphorylates 115209072 [ERK]
  115220569 [MAP2K1] phosphorylates 115209072 [ERK]
  115209072 [ERK] => 115225592 [PTGS2]/115225784 [PTGS2]; 115224251 [ATP2A] (indirect effect)
  115225592 [PTGS2]/115225784 [PTGS2] -> Prostaglandin E2 (indirect effect)
  Prostaglandin E2 -> 115219180 [PTGER4]
  115219180 [PTGER4] -> 115213853 [CREB1] (indirect effect)
  115224251 [ATP2A] -| 115212079 [CAMK2] (indirect effect)
  115212079 [CAMK2] phosphorylates 115215686 [P38] group (115215686 [P38], 115215728 [P38], 115215744 [P38], 115217133 [P38])
  115215686 [P38] group phosphorylates 115223812 [MAPKAPK2]
  115223812 [MAPKAPK2] ... 115215746 [ALOX5] group (115215746 [ALOX5], 115215749 [ALOX5], 115215753 [ALOX5], 115221275 [ALOX5], 115221688 [ALOX5], 115226898 [ALOX5], 115227054 [ALOX5]) (phosphorylation)
  115211886 [CRK] -> 115231934 [DOCK1] (binding/association)
  115231934 [DOCK1] -> 115213915 [RAC1]/115223491 [RAC1]/115228232 [RAC1]
  115215519 [RAB5B] --- 115217124 [VPS3] group (115217124 [VPS3], 115222842 [VPS8], 115223483 [VPS11], 115213100 [VPS16], 115211650 [VPS18], 115226094 [VPS33A])
  S-Adenosyl-L-methionine -> 115215890 [DNMT3]
  115215890 [DNMT3] -| 115209193 [DUSP2S]/115220459 [DUSP2S] (indirect effect)
  115209193 [DUSP2S]/115220459 [DUSP2S] -| 115209072 [ERK]
  NAD+ -> 115210658 [SIRT1]
  115210658 [SIRT1] -> 115210669 [PBX1]
  115223483 [VPS11] group (115223483 [VPS11], 115213100 [VPS16], 115211650 [VPS18], 115226094 [VPS33A], 115217001 [VPS39], 115219756 [VPS41]) --- 115212827 [RAB7A]/115229774 [RAB7A]
  115229505 [LIPA] -> 115211768 [NR1H3]; 115216876 [NR1C2]
  115211768 [NR1H3] => 115214536 [ABCA1]
  115209378 [LYPLA3]/115212165 [LYPLA3] -> 115216876 [NR1C2]

## Genes
  115211714: caspase-3-like [K02187; EC 3.4.22.56]
  115211715: caspase-3-like [K02187; EC 3.4.22.56]
  115212057: caspase-3-like [K02187; EC 3.4.22.56]
  115212312: caspase-3-like [K02187; EC 3.4.22.56]
  115221299: caspase-3-like [K02187; EC 3.4.22.56]
  115222278: caspase-1-like isoform X1 [K02187; EC 3.4.22.56]
  115226488: caspase-1-like [K02187; EC 3.4.22.56]
  115226968: caspase-3-like [K02187; EC 3.4.22.56]
  115227436: caspase-3-like isoform X1 [K02187; EC 3.4.22.56]
  115227469: caspase-3-like [K02187; EC 3.4.22.56]
  118761171: uncharacterized protein LOC118761171 [K02187; EC 3.4.22.56]
  115209813: caspase-7-like [K04397; EC 3.4.22.60]
  115211860: caspase-3-like [K04397; EC 3.4.22.60]
  115212182: caspase-7 [K04397; EC 3.4.22.60]
  115213902: caspase-3 isoform X1 [K04397; EC 3.4.22.60]
  115222146: caspase-3 [K04397; EC 3.4.22.60]
  115222351: caspase-3-like [K04397; EC 3.4.22.60]
  115222361: caspase-1-like isoform X1 [K04397; EC 3.4.22.60]
  115224717: caspase-7-like isoform X6 [K04397; EC 3.4.22.60]
  115224718: caspase-3-like [K04397; EC 3.4.22.60]
  115224719: caspase-3-like [K04397; EC 3.4.22.60]
  115224800: caspase-7-like [K04397; EC 3.4.22.60]
  115226491: caspase-7-like [K04397; EC 3.4.22.60]
  115226492: caspase-3-like [K04397; EC 3.4.22.60]
  115226515: caspase-7-like isoform X1 [K04397; EC 3.4.22.60]
  115227788: caspase-7-like [K04397; EC 3.4.22.60]
  115227791: caspase-7-like [K04397; EC 3.4.22.60]
  115229979: caspase-3-like [K04397; EC 3.4.22.60]
  115231030: caspase-7-like [K04397; EC 3.4.22.60]
  115231058: caspase-7-like [K04397; EC 3.4.22.60]
  115231059: caspase-7 [K04397; EC 3.4.22.60]
  115231467: caspase-7-like [K04397; EC 3.4.22.60]
  115231397: sphingosine 1-phosphate receptor 1-like [K04288]
  115215664: 85/88 kDa calcium-independent phospholipase A2 isoform X1 [K16343; EC 3.1.1.4]
  115214536: LOW QUALITY PROTEIN: phospholipid-transporting ATPase ABCA7-like [K05641]
  115220007: ADAM 17-like protease [K06059; EC 3.4.24.86]
  115219650: disintegrin and metalloproteinase domain-containing protein 10 isoform X1 [K06704; EC 3.4.24.81]
  115220540: aryl hydrocarbon receptor nuclear translocator homolog isoform X3 [K09097]
  115209767: tyrosine-protein kinase JAK1-like isoform X1 [K04447; EC 2.7.10.2]
  115209072: mitogen-activated protein kinase 1 [K04371; EC 2.7.11.24]
  115215987: retinoic acid receptor RXR isoform X1 [K08524]
  115212288: lactadherin isoform X1 [K17253]
  115220569: dual specificity mitogen-activated protein kinase kinase 1 isoform X1 [K04368; EC 2.7.12.2]
  115225592: prostaglandin G/H synthase 1-like [K11987; EC 1.14.99.1]
  115225784: prostaglandin G/H synthase 2 [K11987; EC 1.14.99.1]
  115219180: prostaglandin E2 receptor EP4 subtype-like [K04261]
  115215890: DNA (cytosine-5)-methyltransferase 3B isoform X1 [K17398; EC 2.1.1.37]
  115213853: cAMP-responsive element modulator isoform X1 [K05870]
  115224251: sarcoplasmic/endoplasmic reticulum calcium ATPase 1 isoform X2 [K05853; EC 7.2.2.10]
  115212079: calcium/calmodulin-dependent protein kinase type II subunit delta isoform X25 [K04515; EC 2.7.11.17]
  115215686: mitogen-activated protein kinase HOG1 [K04441; EC 2.7.11.24]
  115215728: mitogen-activated protein kinase HOG1-like [K04441; EC 2.7.11.24]
  115215744: mitogen-activated protein kinase HOG1-like [K04441; EC 2.7.11.24]
  115217133: mitogen-activated protein kinase 14 [K04441; EC 2.7.11.24]
  115223812: MAP kinase-activated protein kinase 2 [K04443; EC 2.7.11.1]
  115215746: polyunsaturated fatty acid lipoxygenase ALOX15B-like [K00461; EC 1.13.11.34]
  115215749: LOW QUALITY PROTEIN: arachidonate 12-lipoxygenase, 12R-type-like [K00461; EC 1.13.11.34]
  115215753: polyunsaturated fatty acid lipoxygenase ALOX15B-like [K00461; EC 1.13.11.34]
  115221275: allene oxide synthase-lipoxygenase protein isoform X1 [K00461; EC 1.13.11.34]
  115221688: allene oxide synthase-lipoxygenase protein [K00461; EC 1.13.11.34]
  115226898: allene oxide synthase-lipoxygenase protein-like [K00461; EC 1.13.11.34]
  115227054: allene oxide synthase-lipoxygenase protein [K00461; EC 1.13.11.34]
  115209193: dual specificity protein phosphatase 7-like [K04459; EC 3.1.3.16, 3.1.3.48]
  115220459: tyrosine-protein phosphatase vhp-1-like isoform X1 [K04459; EC 3.1.3.16, 3.1.3.48]
  115222110: anoctamin-4 isoform X1 [K19480]
  115224682: anoctamin-7 [K19501]
  115220246: neuroplastin [K06535]
  115226759: XK-related protein 7-like [K26811]
  115213810: probable phospholipid-transporting ATPase IA isoform X1 [K14802; EC 7.6.2.1]
  115222057: probable phospholipid-transporting ATPase IF [K26934; EC 7.6.2.1]
  115211936: cell cycle control protein 50A [K26935]
  115214946: integrin beta-3 isoform X2 [K06493]
  115219218: stabilin-2 isoform X1 [K19013]
  115215232: focal adhesion kinase 1 isoform X3 [K05725; EC 2.7.10.2]
  115211886: adapter molecule Crk [K04438]
  115231934: dedicator of cytokinesis protein 1 isoform X1 [K13708]
  115213915: ras-related C3 botulinum toxin substrate 2 [K04392]
  115223491: ras-related C3 botulinum toxin substrate 1 [K04392]
  115228232: rac-like GTP-binding protein RAC9 [K04392]
  115215618: calreticulin [K08057]
  115223367: low-density lipoprotein receptor-related protein 1B isoform X1 [K04550]
  115219073: multiple epidermal growth factor-like domains protein 10 isoform X1 [K24068]
  115219456: uncharacterized protein LOC115219456 isoform X1 [K24068]
  115220978: PTB domain-containing engulfment adapter protein 1 isoform X1 [K23285]
  115215519: ras-related protein Rab-5B [K07888]
  115217124: transforming growth factor-beta receptor-associated protein 1 [K20177]
  115222842: vacuolar protein sorting-associated protein 8 homolog isoform X1 [K20178]
  115223483: vacuolar protein sorting-associated protein 11 homolog isoform X2 [K20179]
  115213100: vacuolar protein sorting-associated protein 16 homolog [K20180]
  115211650: vacuolar protein sorting-associated protein 18 homolog [K20181]
  115226094: vacuolar protein sorting-associated protein 33A [K20182]
  115222846: ras-related protein Rab-14 isoform X2 [K07881]
  115217001: vam6/Vps39-like protein [K20183]
  115219756: vacuolar protein sorting-associated protein 41 homolog isoform X3 [K20184]
  115212827: ras-related protein Rab-7a [K07897; EC 3.6.5.2]
  115229774: probable Ras-related protein Rab7 [K07897; EC 3.6.5.2]
  115216860: arginase, hepatic [K01476; EC 3.5.3.1]
  115219198: arginase-1-like [K01476; EC 3.5.3.1]
  115228250: arginase-1-like [K01476; EC 3.5.3.1]
  115214899: ornithine decarboxylase isoform X2 [K01581; EC 4.1.1.17]
  115229051: uncharacterized protein LOC115229051 [K01581; EC 4.1.1.17]
  115211768: ecdysone receptor [K08536]
  115226532: LOW QUALITY PROTEIN: carnitine O-palmitoyltransferase 1, liver isoform-like [K08765; EC 2.3.1.21]
  115230435: carnitine O-palmitoyltransferase 1, liver isoform isoform X2 [K08765; EC 2.3.1.21]
  115209855: cytochrome b-c1 complex subunit Rieske, mitochondrial [K00411; EC 7.1.1.8]
  115210658: NAD-dependent protein deacetylase sir-2.1 [K11411; EC 2.3.1.286]
  115210669: pre-B-cell leukemia transcription factor 1 isoform X1 [K09355]
  115229505: lysosomal acid lipase/cholesteryl ester hydrolase-like [K01052; EC 3.1.1.13]
  115209378: phospholipase A2 group XV-like [K06129; EC 3.1.1.5]
  115212165: phospholipase A2 group XV [K06129; EC 3.1.1.5]
  115216876: peroxisome proliferator-activated receptor delta-like isoform X1 [K04504]
  115219468: solute carrier family 2, facilitated glucose transporter member 1 [K07299]
  115224771: solute carrier family 2, facilitated glucose transporter member 3-like isoform X1 [K07299]
  115224840: solute carrier family 2, facilitated glucose transporter member 1 isoform X1 [K07299]
  115224801: tyrosine-protein phosphatase non-receptor type 11 [K07293; EC 3.1.3.48]
